# Sulfur metabolism - Kribbella qitaiheensis
KEGG pathway kqi00920
Organism: Kribbella qitaiheensis (Prokaryotes > Bacteria > Actinomycetota > Kribbella)
The steps and any description are KEGG's general ones. This genome's genes are matched to them by orthology.
Class: Metabolism > Energy metabolism

Sulfur is an essential element for life and the metabolism of organic sulfur compounds plays an important role in the global sulfur cycle. Sulfur occurs in various oxidation states ranging from +6 in sulfate to -2 in sulfide (H2S). Sulfate reduction can occur in both an energy consuming assimilatory pathway and an energy producing dissimilatory pathway. The assimilatory pathway, which is found in a wide range of organisms, produces reduced sulfur compounds for the biosynthesis of S-containing amino acids and does not lead to direct excretion of sulfide. In the dissimilatory pathway, which is restricted to obligatory anaerobic bacterial and archaeal lineages, sulfate (or sulfur) is the terminal electron acceptor of the respiratory chain producing large quantities of inorganic sulfide. Both pathways start from the activation of sulfate by reaction with ATP to form adenylyl sulfate (APS). In the assimilatory pathway APS is converted to 3'-phosphoadenylyl sulfate (PAPS) and then reduced to sulfite, and sulfite is further reduced to sulfide by the assimilatory sulfite reductase. In the dissimilatory pathway APS is directly reduced to sulfite, and sulfite is further reduced to sulfide by the dissimilatory sulfite reductase. The capacity for oxidation of sulfur is quite widespread among bacteria and archaea, comprising phototrophs and chemolithoautotrophs. The SOX (sulfur-oxidation) system is a well-known sulfur oxidation pathway and is found in both photosynthetic and non-photosynthetic sulfur-oxidizing bacteria. Green sulfur bacteria and purple sulfur bacteria carry out anoxygenic photosynthesis with reduced sulfur compounds such as sulfide and elemental sulfur, as well as thiosulfate (in some species with the SOX system), as the electron donor for photoautotrophic growth. In some chemolithoautotrophic sulfur oxidizers (such as Thiobacillus denitrificans), it has been suggested that dissimilatory sulfur reduction enzymes operate in the reverse direction, forming a sulfur oxidation pathway from sulfite to APS and then to sulfate.

Reactions
* Sulfate <=> Adenylyl sulfate. ATP + Sulfate <=> Diphosphate + Adenylyl sulfate (R00529, EC 2.7.7.4). Catalysed by sulfate adenylyltransferase subunit 1: F1D05_05550, cysN (F1D05_34005); sulfate adenylyltransferase subunit 2: cysD (F1D05_05545), cysD (F1D05_34000); sulfate adenylyltransferase: cysC (F1D05_34115).
* 3'-Phosphoadenylyl sulfate => Sulfite. Thioredoxin + 3'-Phosphoadenylyl sulfate <=> Thioredoxin disulfide + Sulfite + Adenosine 3',5'-bisphosphate (R02021, EC 1.8.4.8). Catalysed by phosphoadenosine phosphosulfate reductase: F1D05_05540.
* Sulfite <=> Hydrogen sulfide. Hydrogen sulfide + 3 NADP+ + 3 H2O <=> Sulfite + 3 NADPH + 3 H+ (R00858, EC 1.8.1.2). Catalysed by sulfite reductase (NADPH) flavoprotein alpha-component: F1D05_05015.
* 3'-Phosphoadenylyl sulfate => Adenylyl sulfate. 3'-Phosphoadenylyl sulfate + H2O <=> Adenylyl sulfate + Orthophosphate (R00508, EC 3.1.3.7). Catalysed by 3'(2'), 5'-bisphosphate nucleotidase: F1D05_33995.
* O-Succinyl-L-homoserine + Hydrogen sulfide => Succinate + L-Homocysteine. O-Succinyl-L-homoserine + Hydrogen sulfide <=> L-Homocysteine + Succinate (R01288, EC 2.5.1.48). Catalysed by cystathionine gamma-synthase: F1D05_06510, F1D05_12405.
* Thiosulfate => Sulfite. Thiosulfate + Cyanide ion <=> Sulfite + Thiocyanate (R01931, EC 2.8.1.1). Catalysed by thiosulfate/3-mercaptopyruvate sulfurtransferase: F1D05_04550, F1D05_24950.
* Alkanesulfonate => Sulfite. Alkanesulfonate + Reduced FMN + Oxygen <=> Aldehyde + FMN + Sulfite + H2O (R07210, EC 1.14.14.5). Catalysed by FMN reductase: F1D05_09225, F1D05_22115; alkanesulfonate monooxygenase: F1D05_15635.
* Methanesulfonic acid => Sulfite. Methanesulfonic acid + Reduced FMN + Oxygen <=> FMN + Sulfite + H2O + Formaldehyde (R10206, EC 1.14.14.34, 1.14.14.5). Catalysed by FMN reductase: F1D05_09225, F1D05_22115; alkanesulfonate monooxygenase: F1D05_15635.

Other genes on the map
* F1D05_33335: ABC transporter substrate-binding protein [K15553]
* F1D05_33345: ABC transporter permease [K15554]
* F1D05_33340: ABC transporter ATP-binding protein [K15555; EC 7.6.2.14]
